A KEGG organism pathway
Organism: Streptomyces durmitorensis (Prokaryotes > Bacteria > Actinomycetota > Streptomyces)
Projected from a reference pathway through KEGG orthologs, so not all of it need apply to this organism.

[Reaction sequence 1]
(1) Pimeloyl-[acyl-carrier protein] => 8-Amino-7-oxononanoate. Pimeloyl-[acyl-carrier protein] + L-Alanine <=> 8-Amino-7-oxononanoate + Acyl-carrier protein + CO2 (R10124, EC 2.3.1.47). Catalysed by 8-amino-7-oxononanoate synthase: M4V62_04960.
(2) New starting compound: Pimeloyl-CoA => 8-Amino-7-oxononanoate. Pimeloyl-CoA + L-Alanine <=> 8-Amino-7-oxononanoate + CoA + CO2 (R03210, EC 2.3.1.47). Catalysed by 8-amino-7-oxononanoate synthase: M4V62_04960.
(3) 8-Amino-7-oxononanoate => 7,8-Diaminononanoate. S-Adenosyl-L-methionine + 8-Amino-7-oxononanoate <=> S-Adenosyl-4-methylthio-2-oxobutanoate + 7,8-Diaminononanoate (R03231, EC 2.6.1.62). Catalysed by adenosylmethionine---8-amino-7-oxononanoate aminotransferase: M4V62_04970.
(4) 7,8-Diaminononanoate => Dethiobiotin. ATP + 7,8-Diaminononanoate + CO2 <=> ADP + Orthophosphate + Dethiobiotin (R03182, EC 6.3.3.3). Catalysed by dethiobiotin synthetase: bioD (M4V62_04975).
(5) Dethiobiotin => Biotin. Dethiobiotin + Sulfur donor + 2 S-Adenosyl-L-methionine + 2 e- + 2 H+ <=> Biotin + 2 L-Methionine + 2 5'-Deoxyadenosine (R01078, EC 2.8.1.6). Catalysed by biotin synthase: bioB (M4V62_04965).

[Further reactions]
Malonyl-[acp] methyl ester => 3-Ketoglutaryl-[acp] methyl ester. Malonyl-[acp] methyl ester + Malonyl-[acyl-carrier protein] <=> 3-Ketoglutaryl-[acp] methyl ester + CO2 + Acyl-carrier protein (R10115, EC 2.3.1.179). Catalysed by 3-oxoacyl-[acyl-carrier-protein] synthase II: M4V62_41935, fabF (M4V62_28880).
3-Ketoglutaryl-[acp] methyl ester => 3-Hydroxyglutaryl-[acp] methyl ester. 3-Ketoglutaryl-[acp] methyl ester + NADPH + H+ <=> 3-Hydroxyglutaryl-[acp] methyl ester + NADP+ (R10116, EC 1.1.1.100). Catalysed by 3-oxoacyl-[acyl-carrier protein] reductase: M4V62_31915, fabG (M4V62_35415), fabG (M4V62_40535), M4V62_42335, M4V62_02160, M4V62_05375, M4V62_08220, M4V62_09875, M4V62_12635, M4V62_19280, M4V62_32300, fabG (M4V62_32440).
Glutaryl-[acp] methyl ester => 3-Ketopimeloyl-[acp] methyl ester. Glutaryl-[acp] methyl ester + Malonyl-[acyl-carrier protein] <=> 3-Ketopimeloyl-[acp] methyl ester + CO2 + Acyl-carrier protein (R10119, EC 2.3.1.179). Catalysed by 3-oxoacyl-[acyl-carrier-protein] synthase II: M4V62_41935, fabF.
3-Ketopimeloyl-[acp] methyl ester => 3-Hydroxypimeloyl-[acp] methyl ester. 3-Ketopimeloyl-[acp] methyl ester + NADPH + H+ <=> 3-Hydroxypimeloyl-[acp] methyl ester + NADP+ (R10120, EC 1.1.1.100). Catalysed by 3-oxoacyl-[acyl-carrier protein] reductase: M4V62_31915, fabG, M4V62_42335, M4V62_02160, M4V62_05375, M4V62_08220, M4V62_09875, M4V62_12635, M4V62_19280, M4V62_32300.
8-Amino-7-(carboxyamino)nonanoate => Dethiobiotin. 8-Amino-7-(carboxyamino)nonanoate + ATP <=> Dethiobiotin + ADP + Orthophosphate (R12934, EC 6.3.3.3). Catalysed by dethiobiotin synthetase: bioD.
Biotin => Biotinyl-5'-AMP. ATP + Biotin <=> Diphosphate + Biotinyl-5'-AMP (R01074, EC 6.3.4.15). Catalysed by BirA family transcriptional regulator, biotin operon repressor / biotin---[acetyl-CoA-carboxylase] ligase: M4V62_17080.
Biotinyl-5'-AMP => Holo-[carboxylase]. Biotinyl-5'-AMP + Apo-[carboxylase] <=> AMP + Holo-[carboxylase] (R05145, EC 6.3.4.15). Catalysed by BirA family transcriptional regulator, biotin operon repressor / biotin---[acetyl-CoA-carboxylase] ligase: M4V62_17080.

[Compounds on the reference map, across all species]
L-Lysine; Urea; Biotin; 7,8-Diaminononanoate; Pimeloyl-CoA; 8-Amino-7-oxononanoate; Malonyl-[acyl-carrier protein]; Biotinyl-CoA; Dethiobiotin; Pimelate; Biocytin; Biotinyl-5'-AMP; Holo-[carboxylase]; Malonyl-[acp] methyl ester; Pimeloyl-[acyl-carrier protein]; Pimeloyl-[acyl-carrier protein] methyl ester; 3-Ketoglutaryl-[acp] methyl ester; 3-Hydroxyglutaryl-[acp] methyl ester; Enoylglutaryl-[acp] methyl ester; Glutaryl-[acp] methyl ester; 3-Ketopimeloyl-[acp] methyl ester; 3-Hydroxypimeloyl-[acp] methyl ester; Enoylpimeloyl-[acp] methyl ester; Bisnorbiotin; Tetranorbiotin; Biotin sulfoxide; Biotin sulfone; Long-chain acyl-[acyl-carrier protein]; 8-Amino-7-(carboxyamino)nonanoate

Name of this pathway: Biotin metabolism - Streptomyces durmitorensis
KEGG pathway sdur00780
Class: Metabolism > Metabolism of cofactors and vitamins

Biotin (vitamin H or vitamin B7) is the essential cofactor of biotin-dependent carboxylases, such as pyruvate carboxylase and acetyl-CoA carboxylase. Mammals cannot synthesize biotin, while in bacteria, fungi, and plants it is synthesized from pimelate thioester through different pathways. In E. coli and many organisms, pimelate thioester is derived from malonyl-ACP. The pathway starts with the methylation to malonyl-ACP methyl ester, followed by the fatty acid chain elongation cycle to form pimeloyl-ACP methyl ester, which is then demethylated to form pimeloyl-ACP. Pimeloyl-ACP is converted to biotin through the final four steps in the biotin bicyclic ring assembly, which are conserved among biotin-producing organisms. In B. subtilis, biotin is derived from pimeloyl-ACP formed by oxidative cleavage of long-chain acyl-ACPs. Some bacteria synthesize biotin from pimeloyl-CoA derived from pimelate. Biotin is covalently attached to biotin-dependent carboxylase by biotin protein ligase, also known as holocarboxylase synthase in mammals, to form an active holocarboxylase. After degradation of the biotinylated carboxylase into biocytin, it is further degraded by biotinidase to release free biotin, which is recycled in holocarboxylase synthesis. Biotin is catabolized by beta-oxidation of the valeric acid side chain or oxidation of sulfur in the heterocyclic ring.

[Modules complete in this genome]
Biotin biosynthesis, pimeloyl-ACP/CoA => biotin (M00123)

[Related pathways]
Fatty acid biosynthesis; Lysine degradation
